Pathway: Homologous recombination - Furfurilactobacillus rossiae
KEGG pathway lros03440
Organism: Furfurilactobacillus rossiae (Prokaryotes > Bacteria > Bacilli > Furfurilactobacillus)
Derived from the reference map by orthology, which does not show that the pathway is active here.
Class: Genetic Information Processing > Replication and repair

Homologous recombination (HR) is essential for the accurate repair of DNA double-strand breaks (DSBs), potentially lethal lesions. HR takes place in the late S-G2 phase of the cell cycle and involves the generation of a single-stranded region of DNA, followed by strand invasion, formation of a Holliday junction, DNA synthesis using the intact strand as a template, branch migration and resolution. It is investigated that RecA/Rad51 family proteins play a central role. The breast cancer susceptibility protein Brca2 and the RecQ helicase BLM (Bloom syndrome mutated) are tumor suppressors that maintain genome integrity, at least in part, through HR.

Genes
LROSL1_0002: DNA polymerase III beta subunit [K02338; EC 2.7.7.7]
LROSL1_0004: DNA recombination and repair protein RecF [K03629]
LROSL1_0009: Single-stranded DNA-binding protein [K03111]
LROSL1_1042: DNA polymerase I [K02335; EC 2.7.7.7]
LROSL1_1133: Helicase PriA essential for oriC-DnaA-independent DNA replication [K04066; EC 5.6.2.4]
LROSL1_1144: ATP-dependent DNA helicase RecG [K03655; EC 5.6.2.4]
LROSL1_1347: DNA polymerase III alpha subunit [K02337; EC 2.7.7.7]
LROSL1_1357: DNA recombination and repair protein RecO [K03584]
LROSL1_1395: DNA polymerase III alpha subunit [K03763; EC 2.7.7.7]
LROSL1_1419: Single-stranded-DNA-specific exonuclease RecJ [K07462; EC 3.1.-.-]
LROSL1_1440: DNA polymerase III delta subunit [K02340; EC 2.7.7.7]
LROSL1_1661: RecD-like DNA helicase YrrC [K03581; EC 3.1.11.5]
LROSL1_1756: Holliday junction DNA helicase RuvB [K03551; EC 5.6.2.4]
LROSL1_1757: Holliday junction DNA helicase RuvA [K03550]
LROSL1_1766: RecA protein [K03553]
LROSL1_1871: Exonuclease [K02342; EC 2.7.7.7]
LROSL1_1982: DNA polymerase III delta prime subunit [K02341; EC 2.7.7.7]
LROSL1_1987: Recombination protein RecR [K06187]
LROSL1_1989: DNA polymerase III subunits gamma and tau [K02343; EC 2.7.7.7]
